Anaplerotic Reactions in Jeotgalicoccus halophilus CGMCC 1 8911
Subsystem of EMBL GEMs Jeotgalicoccus halophilus CGMCC 1 8911, a genome-scale metabolic model of Jeotgalicoccus halophilus CGMCC 1 8911. It holds 5 reactions and 5 genes.
The model file names no subsystems; reactions are grouped by the subsystem or pathway that their identifiers have in BiGG, VMH, KEGG or MetaCyc, so a group may be only a fragment of its pathway.

reaction | equation | compartment | EC | gene rule | PMID
Malic enzyme (NAD) | L-Malate + NAD+ -> CO2 + NADH + Pyruvate | cytosol | 1.1.1.39 | WP_092594979.1 | -
Malic enzyme (NADP) | L-Malate + NADP+ -> CO2 + NADPH + Pyruvate | cytosol | 1.1.1.40 | WP_092594979.1 | -
Inorganic diphosphatase | H2O + Diphosphate -> H+ + 2 Phosphate | cytosol | 3.6.1.1 | WP_092594987.1 or WP_092596394.1 or WP_092598967.1 | -
Inorganic triphosphatase | H2O + Inorganic triphosphate -> H+ + Phosphate + Diphosphate | cytosol | 3.6.1.25 | WP_092594987.1 or WP_092598967.1 | -
Phosphoenolpyruvate carboxykinase | ATP + Oxaloacetate -> ADP + CO2 + Phosphoenolpyruvate | cytosol | 4.1.1.49 | WP_092600216.1 | -

Genes: WP_092594979.1, WP_092594987.1, WP_092596394.1, WP_092598967.1, WP_092600216.1